# O-Antigen nucleotide sugar biosynthesis - Spongiibacter sp. IMCC21906
KEGG pathway spoi00541
Organism: Spongiibacter sp. IMCC21906 (Prokaryotes > Bacteria > other Gammaproteobacteria > Spongiibacter)
Genes are placed on KEGG's reference pathway by orthology. The organism may not use every step.
Class: Metabolism > Glycan biosynthesis and metabolism

## GDP-L-Fuc biosynthesis, GDP-Man => GDP-L-Fuc (module M01016, complete in this genome)
Step 1: GDP-mannose => GDP-4-dehydro-6-deoxy-D-mannose. GDP-mannose <=> GDP-4-dehydro-6-deoxy-D-mannose + H2O (R00888, EC 4.2.1.47). Catalysed by GDPmannose 4,6-dehydratase: IMCC21906_00151.
Step 2: GDP-4-dehydro-6-deoxy-D-mannose => GDP-L-fucose. GDP-L-fucose + NADP+ <=> GDP-4-dehydro-6-deoxy-D-mannose + NADPH + H+ (R05692, EC 1.1.1.271). Catalysed by GDP-L-fucose synthase: IMCC21906_00150.

## Further reactions
* UDP-glucose => UDP-glucuronate. UDP-glucose + H2O + 2 NAD+ <=> UDP-glucuronate + 2 NADH + 2 H+ (R00286, EC 1.1.1.22). Catalysed by UDPglucose 6-dehydrogenase: IMCC21906_00138.
* dTDP-glucose => dTDP-4-oxo-6-deoxy-D-glucose. dTDP-glucose <=> dTDP-4-oxo-6-deoxy-D-glucose + H2O (R06513, EC 4.2.1.46). Catalysed by dTDP-glucose 4,6-dehydratase: IMCC21906_00969.
* dTDP-4-dehydro-beta-L-rhamnose => dTDP-L-rhamnose. dTDP-L-rhamnose + NADP+ <=> dTDP-4-dehydro-beta-L-rhamnose + NADPH + H+ (R02777, EC 1.1.1.133). Catalysed by dTDP-4-dehydrorhamnose reductase: IMCC21906_00945.
* D-Mannose 1-phosphate <=> GDP-mannose. GTP + D-Mannose 1-phosphate <=> Diphosphate + GDP-mannose (R00885, EC 2.7.7.13). Catalysed by mannose-1-phosphate guanylyltransferase: IMCC21906_00144, IMCC21906_00136.
* D-Glucose 1-phosphate <=> UDP-glucose. UTP + D-Glucose 1-phosphate <=> Diphosphate + UDP-glucose (R00289, EC 2.7.7.9). Catalysed by UTP--glucose-1-phosphate uridylyltransferase: IMCC21906_00950.
* N-Acetyl-alpha-D-glucosamine 1-phosphate => UDP-N-acetyl-alpha-D-glucosamine. UTP + N-Acetyl-alpha-D-glucosamine 1-phosphate <=> Diphosphate + UDP-N-acetyl-alpha-D-glucosamine (R00416, EC 2.7.7.23). Catalysed by bifunctional UDP-N-acetylglucosamine pyrophosphorylase / glucosamine-1-phosphate N-acetyltransferase: IMCC21906_00407.

## Other genes on the map
* IMCC21906_00137: UDP-glucose-4-epimerase GalE [K01784; EC 5.1.3.2]
* IMCC21906_00951: phosphomannomutase [K01840; EC 5.4.2.8]

## Modules complete in this genome
* CMP-KDO biosynthesis, ribulose-5P => CMP-KDO (M00063)
* GDP-L-Fuc biosynthesis, GDP-Man => GDP-L-Fuc (M01016)
